# Fatty acid biosynthesis - Cohnella cholangitidis
KEGG pathway cchl00061
Organism: Cohnella cholangitidis (Prokaryotes > Bacteria > Bacilli > Cohnella)
Projected from a reference pathway through KEGG orthologs, so not all of it need apply to this organism.
Only part of this genome's gene assignments is listed here.
Class: Metabolism > Lipid metabolism

Fatty acid biosynthesis, elongation (module M00083, complete in this genome)
1) Acetyl-[acyl-carrier protein] + Malonyl-[acyl-carrier protein] => Acetoacetyl-[acp]. Acetyl-[acyl-carrier protein] + Malonyl-[acyl-carrier protein] <=> Acetoacetyl-[acp] + CO2 + Acyl-carrier protein (R04355, EC 2.3.1.179). Catalysed by 3-oxoacyl-[acyl-carrier-protein] synthase II: fabF (FPL14_00475), fabF (FPL14_02575), fabF (FPL14_15230).
2) Acetoacetyl-[acp] <=> (3R)-3-Hydroxybutanoyl-[acyl-carrier protein]. Reaction R04533.
3) (3R)-3-Hydroxybutanoyl-[acyl-carrier protein] <=> But-2-enoyl-[acyl-carrier protein]. (3R)-3-Hydroxybutanoyl-[acyl-carrier protein] <=> But-2-enoyl-[acyl-carrier protein] + H2O (R04428, EC 4.2.1.59). Catalysed by 3-hydroxyacyl-[acyl-carrier-protein] dehydratase: fabZ (FPL14_11455).
4) But-2-enoyl-[acyl-carrier protein] <=> Butyryl-[acp]. Butyryl-[acp] + NAD+ <=> But-2-enoyl-[acyl-carrier protein] + NADH + H+ (R04429, EC 1.3.1.9). Catalysed by enoyl-[acyl-carrier protein] reductase I: fabI (FPL14_09380); enoyl-[acyl-carrier protein] reductase / trans-2-enoyl-CoA reductase (NAD+): FPL14_15630. Alternatively: Butyryl-[acp] + NADP+ <=> But-2-enoyl-[acyl-carrier protein] + NADPH + H+ (R04430, EC 1.3.1.10). Catalysed by enoyl-[acyl-carrier protein] reductase I: fabI.
5) Butyryl-[acp] + Malonyl-[acyl-carrier protein] => 3-Oxohexanoyl-[acp]. Butyryl-[acp] + Malonyl-[acyl-carrier protein] <=> 3-Oxohexanoyl-[acp] + CO2 + Acyl-carrier protein (R04952, EC 2.3.1.179). Catalysed by 3-oxoacyl-[acyl-carrier-protein] synthase II: fabF.
6) 3-Oxohexanoyl-[acp] <=> (3R)-3-Hydroxyhexanoyl-[acyl-carrier protein]. Reaction R04953.
7) (3R)-3-Hydroxyhexanoyl-[acyl-carrier protein] <=> trans-Hex-2-enoyl-[acp]. (3R)-3-Hydroxyhexanoyl-[acyl-carrier protein] <=> trans-Hex-2-enoyl-[acp] + H2O (R04954, EC 4.2.1.59). Catalysed by 3-hydroxyacyl-[acyl-carrier-protein] dehydratase: fabZ.
8) trans-Hex-2-enoyl-[acp] <=> Hexanoyl-[acp]. Hexanoyl-[acp] + NAD+ <=> trans-Hex-2-enoyl-[acp] + NADH + H+ (R04955, EC 1.3.1.9). Catalysed by enoyl-[acyl-carrier protein] reductase I: fabI; enoyl-[acyl-carrier protein] reductase / trans-2-enoyl-CoA reductase (NAD+): FPL14_15630. Alternatively: Hexanoyl-[acp] + NADP+ <=> trans-Hex-2-enoyl-[acp] + NADPH + H+ (R04956, EC 1.3.1.10). Catalysed by enoyl-[acyl-carrier protein] reductase I: fabI.
9) Hexanoyl-[acp] + Malonyl-[acyl-carrier protein] => 3-Oxooctanoyl-[acp]. Hexanoyl-[acp] + Malonyl-[acyl-carrier protein] <=> 3-Oxooctanoyl-[acp] + CO2 + Acyl-carrier protein (R04957, EC 2.3.1.179). Catalysed by 3-oxoacyl-[acyl-carrier-protein] synthase II: fabF.
10) 3-Oxooctanoyl-[acp] <=> (3R)-3-Hydroxyoctanoyl-[acyl-carrier protein]. Reaction R04536.
11) (3R)-3-Hydroxyoctanoyl-[acyl-carrier protein] <=> trans-Oct-2-enoyl-[acp]. (3R)-3-Hydroxyoctanoyl-[acyl-carrier protein] <=> trans-Oct-2-enoyl-[acp] + H2O (R04537, EC 4.2.1.59). Catalysed by 3-hydroxyacyl-[acyl-carrier-protein] dehydratase: fabZ.
12) trans-Oct-2-enoyl-[acp] <=> Octanoyl-[acp]. Octanoyl-[acp] + NAD+ <=> trans-Oct-2-enoyl-[acp] + NADH + H+ (R04958, EC 1.3.1.9). Catalysed by enoyl-[acyl-carrier protein] reductase I: fabI; enoyl-[acyl-carrier protein] reductase / trans-2-enoyl-CoA reductase (NAD+): FPL14_15630. Alternatively: Octanoyl-[acp] + NADP+ <=> trans-Oct-2-enoyl-[acp] + NADPH + H+ (R04959, EC 1.3.1.10). Catalysed by enoyl-[acyl-carrier protein] reductase I: fabI.
13) Octanoyl-[acp] + Malonyl-[acyl-carrier protein] => 3-Oxodecanoyl-[acp]. Octanoyl-[acp] + Malonyl-[acyl-carrier protein] <=> 3-Oxodecanoyl-[acp] + CO2 + Acyl-carrier protein (R04960, EC 2.3.1.179). Catalysed by 3-oxoacyl-[acyl-carrier-protein] synthase II: fabF.
14) 3-Oxodecanoyl-[acp] <=> (3R)-3-Hydroxydecanoyl-[acyl-carrier protein]. Reaction R04534.
15) (3R)-3-Hydroxydecanoyl-[acyl-carrier protein] <=> trans-Dec-2-enoyl-[acp]. (3R)-3-Hydroxydecanoyl-[acyl-carrier protein] <=> trans-Dec-2-enoyl-[acp] + H2O (R04535, EC 4.2.1.59). Catalysed by 3-hydroxyacyl-[acyl-carrier-protein] dehydratase: fabZ.
16) trans-Dec-2-enoyl-[acp] <=> Decanoyl-[acp]. Decanoyl-[acp] + NAD+ <=> trans-Dec-2-enoyl-[acp] + NADH + H+ (R04961, EC 1.3.1.9). Catalysed by enoyl-[acyl-carrier protein] reductase I: fabI; enoyl-[acyl-carrier protein] reductase / trans-2-enoyl-CoA reductase (NAD+): FPL14_15630. Alternatively: Decanoyl-[acp] + NADP+ <=> trans-Dec-2-enoyl-[acp] + NADPH + H+ (R04962, EC 1.3.1.10). Catalysed by enoyl-[acyl-carrier protein] reductase I: fabI.
17) Decanoyl-[acp] + Malonyl-[acyl-carrier protein] => 3-Oxododecanoyl-[acp]. Decanoyl-[acp] + Malonyl-[acyl-carrier protein] <=> 3-Oxododecanoyl-[acp] + CO2 + Acyl-carrier protein (R04963, EC 2.3.1.179). Catalysed by 3-oxoacyl-[acyl-carrier-protein] synthase II: fabF.
18) 3-Oxododecanoyl-[acp] <=> (3R)-3-Hydroxydodecanoyl-[acyl-carrier protein]. Reaction R04964.
19) (3R)-3-Hydroxydodecanoyl-[acyl-carrier protein] <=> trans-Dodec-2-enoyl-[acp]. (3R)-3-Hydroxydodecanoyl-[acyl-carrier protein] <=> trans-Dodec-2-enoyl-[acp] + H2O (R04965, EC 4.2.1.59). Catalysed by 3-hydroxyacyl-[acyl-carrier-protein] dehydratase: fabZ.
20) trans-Dodec-2-enoyl-[acp] <=> Dodecanoyl-[acyl-carrier protein]. Dodecanoyl-[acyl-carrier protein] + NAD+ <=> trans-Dodec-2-enoyl-[acp] + NADH + H+ (R04724, EC 1.3.1.9). Catalysed by enoyl-[acyl-carrier protein] reductase I: fabI; enoyl-[acyl-carrier protein] reductase / trans-2-enoyl-CoA reductase (NAD+): FPL14_15630. Alternatively: Dodecanoyl-[acyl-carrier protein] + NADP+ <=> trans-Dodec-2-enoyl-[acp] + NADPH + H+ (R04725, EC 1.3.1.10). Catalysed by enoyl-[acyl-carrier protein] reductase I: fabI.
21) Dodecanoyl-[acyl-carrier protein] + Malonyl-[acyl-carrier protein] => 3-Oxotetradecanoyl-[acp]. Dodecanoyl-[acyl-carrier protein] + Malonyl-[acyl-carrier protein] <=> 3-Oxotetradecanoyl-[acp] + CO2 + Acyl-carrier protein (R04726, EC 2.3.1.179). Catalysed by 3-oxoacyl-[acyl-carrier-protein] synthase II: fabF.
22) 3-Oxotetradecanoyl-[acp] <=> (3R)-3-Hydroxytetradecanoyl-[acyl-carrier protein]. Reaction R04566.
23) (3R)-3-Hydroxytetradecanoyl-[acyl-carrier protein] <=> trans-Tetradec-2-enoyl-[acp]. (3R)-3-Hydroxytetradecanoyl-[acyl-carrier protein] <=> trans-Tetradec-2-enoyl-[acp] + H2O (R04568, EC 4.2.1.59). Catalysed by 3-hydroxyacyl-[acyl-carrier-protein] dehydratase: fabZ.
24) trans-Tetradec-2-enoyl-[acp] <=> Tetradecanoyl-[acp]. Tetradecanoyl-[acp] + NAD+ <=> trans-Tetradec-2-enoyl-[acp] + NADH + H+ (R04966, EC 1.3.1.9). Catalysed by enoyl-[acyl-carrier protein] reductase I: fabI; enoyl-[acyl-carrier protein] reductase / trans-2-enoyl-CoA reductase (NAD+): FPL14_15630. Alternatively: Tetradecanoyl-[acp] + NADP+ <=> trans-Tetradec-2-enoyl-[acp] + NADPH + H+ (R04967, EC 1.3.1.10). Catalysed by enoyl-[acyl-carrier protein] reductase I: fabI.
25) Tetradecanoyl-[acp] + Malonyl-[acyl-carrier protein] => 3-Oxohexadecanoyl-[acp]. Tetradecanoyl-[acp] + Malonyl-[acyl-carrier protein] <=> 3-Oxohexadecanoyl-[acp] + CO2 + Acyl-carrier protein (R04968, EC 2.3.1.179). Catalysed by 3-oxoacyl-[acyl-carrier-protein] synthase II: fabF.
26) 3-Oxohexadecanoyl-[acp] <=> (3R)-3-Hydroxypalmitoyl-[acyl-carrier protein]. Reaction R04543.
27) (3R)-3-Hydroxypalmitoyl-[acyl-carrier protein] <=> trans-Hexadec-2-enoyl-[acp]. (3R)-3-Hydroxypalmitoyl-[acyl-carrier protein] <=> trans-Hexadec-2-enoyl-[acp] + H2O (R04544, EC 4.2.1.59). Catalysed by 3-hydroxyacyl-[acyl-carrier-protein] dehydratase: fabZ.
28) trans-Hexadec-2-enoyl-[acp] <=> Hexadecanoyl-[acp]. Hexadecanoyl-[acp] + NAD+ <=> trans-Hexadec-2-enoyl-[acp] + NADH + H+ (R04969, EC 1.3.1.9). Catalysed by enoyl-[acyl-carrier protein] reductase I: fabI; enoyl-[acyl-carrier protein] reductase / trans-2-enoyl-CoA reductase (NAD+): FPL14_15630. Alternatively: Hexadecanoyl-[acp] + NADP+ <=> trans-Hexadec-2-enoyl-[acp] + NADPH + H+ (R04970, EC 1.3.1.10). Catalysed by enoyl-[acyl-carrier protein] reductase I: fabI.

Further reactions
* Acetyl-CoA <=> Malonyl-CoA. ATP + Acetyl-CoA + HCO3- <=> ADP + Orthophosphate + Malonyl-CoA (R00742, EC 6.4.1.2). Catalysed by acetyl-CoA carboxylase, biotin carboxylase subunit: accC (FPL14_26085); acetyl-CoA carboxylase carboxyl transferase subunit alpha: FPL14_05685; acetyl-CoA carboxylase carboxyl transferase subunit beta: FPL14_05690.
* Malonyl-CoA => Malonyl-[acyl-carrier protein]. Malonyl-CoA + Acyl-carrier protein <=> CoA + Malonyl-[acyl-carrier protein] (R01626, EC 2.3.1.39). Catalysed by [acyl-carrier-protein] S-malonyltransferase: fabD (FPL14_00280), fabD (FPL14_02590), fabD (FPL14_25640).
* Hexadecanoic acid => Palmitoyl-CoA. ATP + Hexadecanoic acid + CoA <=> AMP + Palmitoyl-CoA + Diphosphate (R01280, EC 6.2.1.3). Catalysed by long-chain-fatty-acid---CoA ligase: FPL14_18745, FPL14_24340.
* Acyl-[acyl-carrier protein] + Malonyl-[acyl-carrier protein] => 3-Oxoacyl-[acyl-carrier protein]. Acyl-[acyl-carrier protein] + Malonyl-[acyl-carrier protein] <=> 3-Oxoacyl-[acyl-carrier protein] + CO2 + Acyl-carrier protein (R02768, EC 2.3.1.179). Catalysed by 3-oxoacyl-[acyl-carrier-protein] synthase II: fabF.
* (3R)-3-Hydroxyacyl-[acyl-carrier protein] <=> trans-2,3-Dehydroacyl-[acyl-carrier protein]. (3R)-3-Hydroxyacyl-[acyl-carrier protein] <=> trans-2,3-Dehydroacyl-[acyl-carrier protein] + H2O (R10208, EC 4.2.1.59). Catalysed by 3-hydroxyacyl-[acyl-carrier-protein] dehydratase: fabZ.
* trans-2,3-Dehydroacyl-[acyl-carrier protein] <=> Acyl-[acyl-carrier protein]. Acyl-[acyl-carrier protein] + NAD+ <=> trans-2,3-Dehydroacyl-[acyl-carrier protein] + NADH + H+ (R01403, EC 1.3.1.9). Catalysed by enoyl-[acyl-carrier protein] reductase I: fabI; enoyl-[acyl-carrier protein] reductase / trans-2-enoyl-CoA reductase (NAD+): FPL14_15630.
* trans-2,3-Dehydroacyl-[acyl-carrier protein] <=> Acyl-[acyl-carrier protein]. Acyl-[acyl-carrier protein] + NADP+ <=> trans-2,3-Dehydroacyl-[acyl-carrier protein] + NADPH + H+ (R01404, EC 1.3.1.10). Catalysed by enoyl-[acyl-carrier protein] reductase I: fabI.
* Hexadecanoyl-[acp] + Malonyl-[acyl-carrier protein] => 3-Oxostearoyl-[acp]. Hexadecanoyl-[acp] + Malonyl-[acyl-carrier protein] <=> 3-Oxostearoyl-[acp] + Acyl-carrier protein + CO2 (R07762, EC 2.3.1.179). Catalysed by 3-oxoacyl-[acyl-carrier-protein] synthase II: fabF.
* (3R)-3-Hydroxyoctadecanoyl-[acyl-carrier protein] <=> (2E)-Octadecenoyl-[acp]. (3R)-3-Hydroxyoctadecanoyl-[acyl-carrier protein] <=> (2E)-Octadecenoyl-[acp] + H2O (R07764, EC 2.3.1.-, 4.2.1.-). Catalysed by 3-hydroxyacyl-[acyl-carrier-protein] dehydratase: fabZ.
* (2E)-Octadecenoyl-[acp] <=> Octadecanoyl-[acyl-carrier protein]. (2E)-Octadecenoyl-[acp] + NADH + H+ <=> Octadecanoyl-[acyl-carrier protein] + NAD+ (R07765, EC 1.3.1.9). Catalysed by enoyl-[acyl-carrier protein] reductase I: fabI.
* Long-chain fatty acid => Long-chain acyl-CoA. ATP + Long-chain fatty acid + CoA <=> AMP + Diphosphate + Long-chain acyl-CoA (R00390, EC 6.2.1.3). Catalysed by long-chain-fatty-acid---CoA ligase: FPL14_18745, FPL14_24340.

Modules complete in this genome
* beta-Oxidation, acyl-CoA synthesis (M00086)
* Fatty acid biosynthesis, elongation (M00083)
